Solute transport > carrier-mediated transport > MFS superfamily > organic phosphate/glycerol-3-phosphate permease (G3P)
Sorghum bicolor, MapMan bin assignment (PLAZA 5.0)

Identifier: 24.2.2.8
Parent bin: Solute transport > carrier-mediated transport > MFS superfamily

Genes assigned to this bin (5):
LOC110434539, LOC8065403, LOC8069618, LOC8083383, Sobic.004G290900
